# D-Amino acid metabolism - Roseobacter algicola (ex Choi et al. 2025) (nom. illeg.)
KEGG pathway ralg00470
Organism: Roseobacter algicola (ex Choi et al. 2025) (nom. illeg.) (Prokaryotes > Bacteria > Alphaproteobacteria > Roseobacter)
Projected from a reference pathway through KEGG orthologs, so not all of it need apply to this organism.
Only part of this genome's gene assignments is listed here.
Class: Metabolism > Metabolism of other amino acids

Reactions
- D-Glutamine => D-Glutamate. D-Glutamine + H2O <=> D-Glutamate + Ammonia (R01579, EC 3.5.1.2). Catalysed by phosphoribosylformylglycinamidine synthase subunit PurQ / glutaminase: purQ (AB4K19_007795).
